Organism: Fervidicella metallireducens AeB. Proteins placed by automatic annotation (unreviewed entries).

Member. Genes: Q428_08270 (A0A017RVD8)
  C-terminal L-cysteinyl-[HypE protein] + carbamoyl phosphate + ATP + H2O = C-terminal S-carboxamide-L-cysteinyl-[HypE protein] + AMP + phosphate + diphosphate + H(+) [RHEA:55636]

Pathway: [NiFe] hydrogenase maturation (protein modification) in Fervidicella metallireducens AeB.
